Coenzyme F0 biosynthesis in Methanosarcina lacustris Z-7289

Class: Cofactor biosynthesis. Proteins placed by automatic annotation (unreviewed entries).

Member: 5-amino-6-(D-ribitylamino)uracil--L-tyrosine 4-hydroxyphenyl transferase (EC 2.5.1.147). Genes: cofH (MSLAZ_1445, A0A0E3S3G0), cofH (MSLAZ_1444, A0A0E3WSH9)
  5-amino-6-(D-ribitylamino)uracil + L-tyrosine + S-adenosyl-L-methionine = 5-amino-5-(4-hydroxybenzyl)-6-(D-ribitylimino)-5,6-dihydrouracil + 2-iminoacetate + 5'-deoxyadenosine + L-methionine + H(+) [RHEA:55200]
Member: 7,8-didemethyl-8-hydroxy-5-deazariboflavin synthase (EC 4.3.1.32). Genes: cofG (MSLAZ_1446, A0A0E3S638)
  5-amino-5-(4-hydroxybenzyl)-6-(D-ribitylimino)-5,6-dihydrouracil + S-adenosyl-L-methionine = 7,8-didemethyl-8-hydroxy-5-deazariboflavin + 5'-deoxyadenosine + L-methionine + NH4(+) + H(+) [RHEA:55204]
